AMP biosynthesis via de novo pathway in Acinetobacter marinus

Class: Purine metabolism. Proteins placed by automatic annotation (unreviewed entries).

Sub-pathway: AMP from IMP
Step 1 of 2: adenylosuccinate synthase (EC 6.3.4.4). Genes: purA (SAMN05421749_101666, A0A1G6H248)
  IMP + L-aspartate + GTP = N(6)-(1,2-dicarboxyethyl)-AMP + GDP + phosphate + 2 H(+) [RHEA:15753]
Step 2 of 2: adenylosuccinate lyase (EC 4.3.2.2). Genes: SAMN05421749_101523 (A0A1G6GXU4)
  N(6)-(1,2-dicarboxyethyl)-AMP = fumarate + AMP [RHEA:16853]
  (2S)-2-[5-amino-1-(5-phospho-beta-D-ribosyl)imidazole-4-carboxamido]succinate = 5-amino-1-(5-phospho-beta-D-ribosyl)imidazole-4-carboxamide + fumarate [RHEA:23920]
